One subsystem of AGORA2 Escherichia coli ERR2221128, a genome-scale metabolic model of Escherichia coli ERR2221128, version 2.01: 7 reactions and 9 genes.

reaction | equation | compartment | EC | gene rule | PMID
Sulfate adenyltransferase | ATP + GTP + H2O + sulfate -> 5-adenylyl sulfate(2-) + GDP + phosphate + Diphosphate | cytosol | 2.7.7.4 | ERR2221128.contigs.RAST.CDS.644 and ERR2221128.contigs.RAST.CDS.645 | -
sulfite reductase (NADPH2) | 3 H2O + Hydrogen sulfide + 3 NADP+ <-> 5 H+ + 3 NADPH + Sulfite | cytosol | 1.8.2.2 | ERR2221128.contigs.RAST.CDS.649 and ERR2221128.contigs.RAST.CDS.650 | -
Thiosulfate Sulfurtransferase | hydrogen cyanide + thiosulfate(2-) <-> H+ + Sulfite + thiocyanate | cytosol | 2.8.1.1 | ERR2221128.contigs.RAST.CDS.1958 | -
Taurine dioxygenase | 2-Oxoglutarate + O2 + Taurine -> Aminoacetaldehyde + CO2 + H+ + Sulfite + Succinate | cytosol | 1.14.11.17 | ERR2221128.contigs.RAST.CDS.4273 | -
FMN-dependent monooxygenase taurine | Reduced FMN + O2 + Taurine -> Aminoacetaldehyde + FMN + H2O + H+ + Sulfite | cytosol | - | ERR2221128.contigs.RAST.CDS.3179 | -
AMP,sulfite:thioredoxin-disulfide oxidoreductase(adenosine-5-phosphosulfate-forming) | H2O + Phosphoadenosine phosphosulfate + Reduced thioredoxin -> AMP + 2 H+ + phosphate + Sulfite + Oxidized thioredoxin | cytosol | 1.8.4.10 | ERR2221128.contigs.RAST.CDS.648 and unknown gene | -
Thioredoxin reductase (EC 1.8.1.9) | H+ + NADPH + Oxidized thioredoxin <-> NADP+ + Reduced thioredoxin | cytosol | 1.8.1.9 | ERR2221128.contigs.RAST.CDS.3225 | -

Genes: ERR2221128.contigs.RAST.CDS.648, ERR2221128.contigs.RAST.CDS.644, ERR2221128.contigs.RAST.CDS.645, ERR2221128.contigs.RAST.CDS.649, ERR2221128.contigs.RAST.CDS.650, ERR2221128.contigs.RAST.CDS.4273, ERR2221128.contigs.RAST.CDS.3179, ERR2221128.contigs.RAST.CDS.1958, ERR2221128.contigs.RAST.CDS.3225

Subsystem: Sulfur metabolism